Thiamine biosynthesis in Aggregatibacter actinomycetemcomitans 4S

Genome GCF_023518055.1 (Gammaproteobacteria); 2 of 11 orthologous groups present.

- ThiI, Adenylyl- and sulfurtransferase ThiI (COG0301; EC 2.8.1.4): LIN98_RS06020 (WP_005568119.1, 485 aa)
  [ThiI sulfur-carrier protein]-S-sulfanyl-L-cysteine + a uridine in tRNA + 2 reduced [2Fe-2S]-[ferredoxin] + ATP + H(+) = [ThiI sulfur-carrier protein]-L-cysteine + a 4-thiouridine in tRNA + 2 oxidized [2Fe-2S]-[ferredoxin] + AMP + diphosphate
- ThiL, Thiamine monophosphate kinase (COG0611; EC 2.7.4.16): LIN98_RS08075 (WP_005571510.1, 327 aa)
  thiamine phosphate + ATP = thiamine diphosphate + ADP
Not found in this genome: ThiC (COG0422), ThiD (COG0351), ThiS (COG2104), ThiE (COG0352), ThiG (COG2022), ThiH (COG1060), ThiM (COG2145), ThiN (COG1564), ThiR (COG1992)
